# Pantothenate and CoA biosynthesis - Fulvia fulva
KEGG pathway ffu00770
Organism: Fulvia fulva (Eukaryotes > Fungi > Ascomycetes > Dothideomycetes)
Genes are placed on KEGG's reference pathway by orthology. The organism may not use every step.
Class: Metabolism > Metabolism of cofactors and vitamins

## Pantothenate biosynthesis, 2-oxoisovalerate/spermine => pantothenate (module M00913, complete in this genome)
1. 3-Methyl-2-oxobutanoic acid => 2-Dehydropantoate. 5,10-Methylenetetrahydrofolate + 3-Methyl-2-oxobutanoic acid + H2O <=> Tetrahydrofolate + 2-Dehydropantoate (R01226, EC 2.1.2.11). Catalysed by 3-methyl-2-oxobutanoate hydroxymethyltransferase: CLAFUR5_00695.
2. 2-Dehydropantoate <=> (R)-Pantoate. (R)-Pantoate + NADP+ <=> 2-Dehydropantoate + NADPH + H+ (R02472, EC 1.1.1.169). Catalysed by 2-dehydropantoate 2-reductase: CLAFUR5_04317, CLAFUR5_12315, CLAFUR5_14282, CLAFUR5_05843.
3. New starting compound: Spermine => 3-Aminopropanal. Spermine + Oxygen + H2O <=> Spermidine + 3-Aminopropanal + Hydrogen peroxide (R09076, EC 1.5.3.17). Catalysed by polyamine oxidase: CLAFUR5_09476.
4. 3-Aminopropanal => beta-Alanine. 3-Aminopropanal + NAD+ + H2O <=> beta-Alanine + NADH + H+ (R00904, EC 1.2.1.3). Catalysed by aldehyde dehydrogenase (NAD+): CLAFUR5_07030, CLAFUR5_09829, CLAFUR5_09988, CLAFUR5_11421, CLAFUR5_11981, CLAFUR5_00560.
5. (R)-Pantoate + beta-Alanine => Pantothenate. ATP + (R)-Pantoate + beta-Alanine <=> AMP + Diphosphate + Pantothenate (R02473, EC 6.3.2.1). Catalysed by pantoate--beta-alanine ligase: CLAFUR5_11346.

## Coenzyme A biosynthesis, pantothenate => CoA (module M00120, partly present)
1. Pantothenate => D-4'-Phosphopantothenate. ATP + Pantothenate <=> ADP + D-4'-Phosphopantothenate (R03018, EC 2.7.1.33). Catalysed by type II pantothenate kinase: CLAFUR5_10056.
2. D-4'-Phosphopantothenate => (R)-4'-Phosphopantothenoyl-L-cysteine. ATP + D-4'-Phosphopantothenate + L-Cysteine <=> AMP + Diphosphate + (R)-4'-Phosphopantothenoyl-L-cysteine (R04230, EC 6.3.2.51). Catalysed by phosphopantothenate---cysteine ligase (ATP): CLAFUR5_14063.
3. (R)-4'-Phosphopantothenoyl-L-cysteine => Pantetheine 4'-phosphate. (R)-4'-Phosphopantothenoyl-L-cysteine <=> Pantetheine 4'-phosphate + CO2 (R03269, EC 4.1.1.36). Catalysed by phosphopantothenoylcysteine decarboxylase: CLAFUR5_13817.
4. Pantetheine 4'-phosphate <=> Dephospho-CoA. Reaction R03035. No gene is listed for this step.
5. Dephospho-CoA => CoA. ATP + Dephospho-CoA <=> ADP + CoA (R00130, EC 2.7.1.24). Catalysed by dephospho-CoA kinase: CLAFUR5_07135.

## Further reactions
- L-Valine <=> 3-Methyl-2-oxobutanoic acid. L-Valine + 2-Oxoglutarate <=> 3-Methyl-2-oxobutanoic acid + L-Glutamate (R01214, EC 2.6.1.42). Catalysed by branched-chain amino acid aminotransferase: CLAFUR5_04800, CLAFUR5_06231, CLAFUR5_00431, CLAFUR5_13836.
- CoA + Apo-[acyl-carrier protein] => Acyl-carrier protein + Adenosine 3',5'-bisphosphate. CoA + Apo-[acyl-carrier protein] <=> Adenosine 3',5'-bisphosphate + Acyl-carrier protein (R01625, EC 2.7.8.7, 2.7.8.-). Catalysed by holo-[acyl-carrier protein] synthase: CLAFUR5_08553; 4'-phosphopantetheinyl transferase: CLAFUR5_05772.
- Pyruvate => (S)-2-Acetolactate. (S)-2-Acetolactate + CO2 <=> 2 Pyruvate (R00226, EC 2.2.1.6). Catalysed by acetolactate synthase I/II/III large subunit: CLAFUR5_10527; acetolactate synthase I/III small subunit: CLAFUR5_13779.
- (S)-2-Acetolactate => (R)-2,3-Dihydroxy-3-methylbutanoate. (R)-2,3-Dihydroxy-3-methylbutanoate + NADP+ <=> (S)-2-Acetolactate + NADPH + H+ (R04439, EC 1.1.1.86). Catalysed by ketol-acid reductoisomerase: CLAFUR5_12160.
- (R)-2,3-Dihydroxy-3-methylbutanoate => 3-Methyl-2-oxobutanoic acid. (R)-2,3-Dihydroxy-3-methylbutanoate <=> 3-Methyl-2-oxobutanoic acid + H2O (R04441, EC 4.2.1.9). Catalysed by dihydroxy-acid dehydratase: CLAFUR5_06116, CLAFUR5_11942.
- 5,6-Dihydrouracil => 3-Ureidopropionate. 5,6-Dihydrouracil + H2O <=> 3-Ureidopropionate (R02269, EC 3.5.2.2). Catalysed by dihydropyrimidinase: CLAFUR5_04249.
- Pantetheine => Pantetheine 4'-phosphate. ATP + Pantetheine <=> ADP + Pantetheine 4'-phosphate (R02971, EC 2.7.1.33). Catalysed by type II pantothenate kinase: CLAFUR5_10056.
- N-((R)-Pantothenoyl)-L-cysteine => (R)-4'-Phosphopantothenoyl-L-cysteine. ATP + N-((R)-Pantothenoyl)-L-cysteine <=> ADP + (R)-4'-Phosphopantothenoyl-L-cysteine (R04391, EC 2.7.1.33). Catalysed by type II pantothenate kinase: CLAFUR5_10056.

## Modules complete in this genome
- Valine/isoleucine biosynthesis, pyruvate => valine / 2-oxobutanoate => isoleucine (M00019)
- Pantothenate biosynthesis, 2-oxoisovalerate/spermine => pantothenate (M00913)
